One subsystem of EMBL GEMs Rhodanobacter spathiphylli B39, a genome-scale metabolic model of Rhodanobacter spathiphylli B39: 151 reactions and 22 genes.
The model file names no subsystems; reactions are grouped by the subsystem or pathway that their identifiers have in BiGG, VMH, KEGG or MetaCyc, so a group may be only a fragment of its pathway.

reaction | equation | compartment | EC | gene rule | PMID
2-acyl-glycerophospho-ethanolamine acyltransferase (n-C12:0) | 2-Acyl-sn-glycero-3-phosphoethanolamine (n-C12:0) + ATP + Dodecanoate (n-C12:0) => AMP + Phosphatidylethanolamine (didodecanoyl, n-C12:0) + Diphosphate | cytosol | - | WP_007806936.1 | -
2-acyl-glycerophospho-ethanolamine acyltransferase (n-C14:0) | 2-Acyl-sn-glycero-3-phosphoethanolamine (n-C14:0) + ATP + Tetradecanoate (n-C14:0) => AMP + Phosphatidylethanolamine (ditetradecanoyl, n-C14:0) + Diphosphate | cytosol | - | WP_007806936.1 | -
2-acyl-glycerophospho-ethanolamine acyltransferase (n-C14:1) | 2-Acyl-sn-glycero-3-phosphoethanolamine (n-C14:1) + ATP + Tetradecenoate (n-C14:1) => AMP + Phosphatidylethanolamine (ditetradec-7-enoyl, n-C14:1) + Diphosphate | cytosol | - | WP_007806936.1 | -
2-acyl-glycerophospho-ethanolamine acyltransferase (n-C16:1) | 2-Acyl-sn-glycero-3-phosphoethanolamine (n-C16:1) + ATP + Hexadecenoate (n-C16:1) => AMP + Phosphatidylethanolamine (dihexadec-9enoyl, n-C16:1) + Diphosphate | cytosol | - | WP_007806936.1 | -
2-acyl-glycerophospho-ethanolamine acyltransferase (n-C18:1) | 2-Acyl-sn-glycero-3-phosphoethanolamine (n-C18:1) + ATP + Octadecenoate (n-C18:1) => AMP + Phosphatidylethanolamine (dioctadec-11-enoyl, n-C18:1) + Diphosphate | cytosol | - | WP_007806936.1 | -
2-acyl-glycerophospho-glycerol acyltransferase (n-C12:0) | 2-Acyl-sn-glycero-3-phosphoglycerol (n-C12:0) + ATP + Dodecanoate (n-C12:0) => AMP + Phosphatidylglycerol (didodecanoyl, n-C12:0) + Diphosphate | cytosol | - | WP_007806936.1 | -
2-acyl-glycerophospho-glycerol acyltransferase (n-C14:0) | 2-Acyl-sn-glycero-3-phosphoglycerol (n-C14:0) + ATP + Tetradecanoate (n-C14:0) => AMP + Phosphatidylglycerol (ditetradecanoyl, n-C14:0) + Diphosphate | cytosol | - | WP_007806936.1 | -
2-acyl-glycerophospho-glycerol acyltransferase (n-C14:1) | 2-Acyl-sn-glycero-3-phosphoglycerol (n-C14:1) + ATP + Tetradecenoate (n-C14:1) => AMP + Phosphatidylglycerol (ditetradec-7-enoyl, n-C14:1) + Diphosphate | cytosol | - | WP_007806936.1 | -
2-acyl-glycerophospho-glycerol acyltransferase (n-C16:1) | 2-Acyl-sn-glycero-3-phosphoglycerol (n-C16:1) + ATP + Hexadecenoate (n-C16:1) => AMP + Phosphatidylglycerol (dihexadec-9-enoyl, n-C16:1) + Diphosphate | cytosol | - | WP_007806936.1 | -
2-acyl-glycerophospho-glycerol acyltransferase (n-C18:1) | 2-Acyl-sn-glycero-3-phosphoglycerol (n-C18:1) + ATP + Octadecenoate (n-C18:1) => AMP + Phosphatidylglycerol (dioctadec-11-enoyl, n-C18:1) + Diphosphate | cytosol | - | WP_007806936.1 | -
Lysophospholipase L2 (2-acylglycerophosphoethanolamine, n-C16:0) | 2-Acyl-sn-glycero-3-phosphoethanolamine (n-C16:0) + H2O => Sn-Glycero-3-phosphoethanolamine + H+ + Hexadecanoate (n-C16:0) | cytosol | 3.1.1.5 | WP_007808577.1 | -
Glycerophosphodiester phosphodiesterase (Glycerophosphoethanolamine) | Sn-Glycero-3-phosphoethanolamine + H2O => Ethanolamine + Glycerol 3-phosphate + H+ | cytosol | 3.1.4.46 | WP_007804271.1 | -
Glycerol-3-phosphate acyltransferase (C12:0) | Dodecanoyl-ACP (n-C12:0ACP) + Glycerol 3-phosphate => 1-dodecanoyl-sn-glycerol 3-phosphate + Acyl carrier protein | cytosol | 2.3.1.15 | WP_040673627.1 | -
1-tetradecanoyl-sn-glycerol 3-phosphate O-acyltransferase (n-C12:0) | 1-dodecanoyl-sn-glycerol 3-phosphate + Dodecanoyl-ACP (n-C12:0ACP) => Acyl carrier protein + 1,2-didodecanoyl-sn-glycerol 3-phosphate | cytosol | 2.3.1.51 | WP_007809751.1 | -
CDP-diacylglycerol synthetase (n-C12:0) | CTP + H+ + 1,2-didodecanoyl-sn-glycerol 3-phosphate => CDP-1,2-didodecanoylglycerol + Diphosphate | cytosol | 2.7.7.41 | WP_007804462.1 | -
Phosphatidylglycerol synthase (n-C12:0) | CDP-1,2-didodecanoylglycerol + Glycerol 3-phosphate => CMP + H+ + Phosphatidylglycerophosphate (didodecanoyl, n-C12:0) | cytosol | 2.7.8.5 | WP_007808940.1 | -
Phosphatidylglycerol phosphate phosphatase (n-C14:0) | H2O + Phosphatidylglycerophosphate (didodecanoyl, n-C12:0) => Phosphatidylglycerol (didodecanoyl, n-C12:0) + Phosphate | cytosol | 3.1.3.27 | WP_007805021.1 or WP_007810109.1 | -
Phosphatidylserine syntase (n-C12:0) | CDP-1,2-didodecanoylglycerol + L-Serine => CMP + H+ + Phosphatidylserine (didodecanoyl, n-C12:0) | cytosol | 2.7.8.8 | WP_007804206.1 or WP_007810047.1 | -
Phosphatidylserine decarboxylase (n-C12:0) | H+ + Phosphatidylserine (didodecanoyl, n-C12:0) => CO2 + Phosphatidylethanolamine (didodecanoyl, n-C12:0) | cytosol | 4.1.1.65 | WP_007805006.1 | -
Phosphatidate phosphatase (n-C12:0) | H2O + 1,2-didodecanoyl-sn-glycerol 3-phosphate => 1,2-Diacyl-sn-glycerol (didodecanoyl, n-C12:0) + Phosphate | cytosol | - | WP_007805021.1 | -
Diacylglycerol kinase (n-C12:0) | 1,2-Diacyl-sn-glycerol (didodecanoyl, n-C12:0) + ATP => ADP + H+ + 1,2-didodecanoyl-sn-glycerol 3-phosphate | cytosol | - | WP_083846007.1 | -
Glycerol-3-phosphate acyltransferase (C14:0) | Glycerol 3-phosphate + Myristoyl-ACP (n-C14:0ACP) => 1-tetradecanoyl-sn-glycerol 3-phosphate + Acyl carrier protein | cytosol | 2.3.1.15 | - | -
1-tetradecanoyl-sn-glycerol 3-phosphate O-acyltransferase (n-C14:0) | 1-tetradecanoyl-sn-glycerol 3-phosphate + Myristoyl-ACP (n-C14:0ACP) => Acyl carrier protein + 1,2-ditetradecanoyl-sn-glycerol 3-phosphate | cytosol | 2.3.1.51 | WP_007809751.1 | -
CDP-diacylglycerol synthetase (n-C14:0) | CTP + H+ + 1,2-ditetradecanoyl-sn-glycerol 3-phosphate => CDP-1,2-ditetradecanoylglycerol + Diphosphate | cytosol | 2.7.7.41 | - | -
Phosphatidylglycerol synthase (n-C14:0) | CDP-1,2-ditetradecanoylglycerol + Glycerol 3-phosphate => CMP + H+ + Phosphatidylglycerophosphate (ditetradecanoyl, n-C14:0) | cytosol | - | WP_007808940.1 | -
Phosphatidylglycerol phosphate phosphatase (n-C14:0) | H2O + Phosphatidylglycerophosphate (ditetradecanoyl, n-C14:0) => Phosphatidylglycerol (ditetradecanoyl, n-C14:0) + Phosphate | cytosol | - | WP_007805021.1 or WP_007810109.1 | -
Phosphatidylserine syntase (n-C14:0) | CDP-1,2-ditetradecanoylglycerol + L-Serine => CMP + H+ + Phosphatidylserine (ditetradecanoyl, n-C14:0) | cytosol | - | WP_007804206.1 | -
Phosphatidylserine decarboxylase (n-C14:0) | H+ + Phosphatidylserine (ditetradecanoyl, n-C14:0) => CO2 + Phosphatidylethanolamine (ditetradecanoyl, n-C14:0) | cytosol | - | - | -
Phosphatidate phosphatase (n-C14:0) | H2O + 1,2-ditetradecanoyl-sn-glycerol 3-phosphate => 1,2-Diacyl-sn-glycerol (ditetradecanoyl, n-C14:0) + Phosphate | cytosol | - | WP_007805021.1 | -
Diacylglycerol kinase (n-C14:0) | 1,2-Diacyl-sn-glycerol (ditetradecanoyl, n-C14:0) + ATP => ADP + H+ + 1,2-ditetradecanoyl-sn-glycerol 3-phosphate | cytosol | - | WP_083846007.1 | -
Glycerol-3-phosphate acyltransferase (C14:1) | Glycerol 3-phosphate + Cis-tetradec-7-enoyl-[acyl-carrier protein] (n-C14:1) => 1-tetradec-7-enoyl-sn-glycerol 3-phosphate + Acyl carrier protein | cytosol | 2.3.1.15 | - | -
1-tetradec-7-enoyl-sn-glycerol 3-phosphate O-acyltransferase (n-C14:1) | 1-tetradec-7-enoyl-sn-glycerol 3-phosphate + Cis-tetradec-7-enoyl-[acyl-carrier protein] (n-C14:1) => Acyl carrier protein + 1,2-ditetradec-7-enoyl-sn-glycerol 3-phosphate | cytosol | 2.3.1.51 | WP_007809751.1 | -
CDP-diacylglycerol synthetase (n-C14:1) | CTP + H+ + 1,2-ditetradec-7-enoyl-sn-glycerol 3-phosphate => CDP-1,2-ditetradec-7-enoylglycerol + Diphosphate | cytosol | 2.7.7.41 | - | -
Phosphatidylglycerol synthase (n-C14:1) | CDP-1,2-ditetradec-7-enoylglycerol + Glycerol 3-phosphate => CMP + H+ + Phosphatidylglycerophosphate (ditetradec-7-enoyl, n-C14:1) | cytosol | - | WP_007808940.1 | -
Phosphatidylglycerol phosphate phosphatase (n-C14:1) | H2O + Phosphatidylglycerophosphate (ditetradec-7-enoyl, n-C14:1) => Phosphatidylglycerol (ditetradec-7-enoyl, n-C14:1) + Phosphate | cytosol | - | WP_007805021.1 or WP_007810109.1 | -
Phosphatidylserine syntase (n-C14:1) | CDP-1,2-ditetradec-7-enoylglycerol + L-Serine => CMP + H+ + Phosphatidylserine (ditetradec-7-enoyl, n-C14:1) | cytosol | - | WP_007804206.1 | -
Phosphatidylserine decarboxylase (n-C14:1) | H+ + Phosphatidylserine (ditetradec-7-enoyl, n-C14:1) => CO2 + Phosphatidylethanolamine (ditetradec-7-enoyl, n-C14:1) | cytosol | - | - | -
Phosphatidate phosphatase (n-C14:1) | H2O + 1,2-ditetradec-7-enoyl-sn-glycerol 3-phosphate => 1,2-Diacyl-sn-glycerol (ditetradec-7-enoyl, n-C14:1) + Phosphate | cytosol | - | WP_007805021.1 | -
Diacylglycerol kinase (n-C14:1) | 1,2-Diacyl-sn-glycerol (ditetradec-7-enoyl, n-C14:1) + ATP => ADP + H+ + 1,2-ditetradec-7-enoyl-sn-glycerol 3-phosphate | cytosol | - | WP_083846007.1 | -
Glycerol-3-phosphate acyltransferase (C16:0) | Glycerol 3-phosphate + Palmitoyl-ACP (n-C16:0ACP) => 1-hexadecanoyl-sn-glycerol 3-phosphate + Acyl carrier protein | cytosol | 2.3.1.15 | WP_040673627.1 | -
1-hexadecanoyl-sn-glycerol 3-phosphate O-acyltransferase (n-C16:0) | 1-hexadecanoyl-sn-glycerol 3-phosphate + Palmitoyl-ACP (n-C16:0ACP) => Acyl carrier protein + 1,2-dihexadecanoyl-sn-glycerol 3-phosphate | cytosol | 2.3.1.51 | WP_007804544.1 or WP_007809751.1 | -
CDP-diacylglycerol synthetase (n-C16:0) | CTP + H+ + 1,2-dihexadecanoyl-sn-glycerol 3-phosphate => CDP-1,2-dihexadecanoylglycerol + Diphosphate | cytosol | 2.7.7.41 | WP_007804462.1 | -
CDPPT160 | CDP-1,2-dihexadecanoylglycerol + Myo-Inositol => CMP + H+ + Phosphatidyl 1D myo inositol | cytosol | - | - | -
Phosphatidylglycerol synthase (n-C16:0) | CDP-1,2-dihexadecanoylglycerol + Glycerol 3-phosphate => CMP + H+ + Phosphatidylglycerophosphate (dihexadecanoyl, n-C16:0) | cytosol | 2.7.8.5 | WP_007808940.1 | -
Phosphatidylglycerol phosphate phosphatase (n-C16:0) | H2O + Phosphatidylglycerophosphate (dihexadecanoyl, n-C16:0) => Phosphatidylglycerol (dihexadecanoyl, n-C16:0) + Phosphate | cytosol | 3.1.3.27 | WP_007805021.1 or WP_007810109.1 | -
Phosphatidylserine syntase (n-C16:0) | CDP-1,2-dihexadecanoylglycerol + L-Serine => CMP + H+ + Phosphatidylserine (dihexadecanoyl, n-C16:0) | cytosol | 2.7.8.8 | WP_007804206.1 or WP_007810047.1 | -
Phosphatidylserine decarboxylase (n-C16:0) | H+ + Phosphatidylserine (dihexadecanoyl, n-C16:0) => CO2 + Phosphatidylethanolamine (dihexadecanoyl, n-C16:0) | cytosol | 4.1.1.65 | WP_007805006.1 | -
Phosphatidate phosphatase (n-C16:0) | H2O + 1,2-dihexadecanoyl-sn-glycerol 3-phosphate => 1,2-Diacyl-sn-glycerol (dihexadecanoyl, n-C16:0) + Phosphate | cytosol | 3.1.3.4 | WP_007805021.1 or WP_007810403.1 | -
Diacylglycerol kinase (n-C16:0) | 1,2-Diacyl-sn-glycerol (dihexadecanoyl, n-C16:0) + ATP => ADP + H+ + 1,2-dihexadecanoyl-sn-glycerol 3-phosphate | cytosol | 2.7.1.107 | WP_083846007.1 | -
Glycerol-3-phosphate acyltransferase (C16:1) | Glycerol 3-phosphate + Cis-hexadec-9-enoyl-[acyl-carrier protein] (n-C16:1) => 1-hexadec-9-enoyl-sn-glycerol 3-phosphate + Acyl carrier protein | cytosol | 2.3.1.15 | WP_040673627.1 | -
1-hexadec-7-enoyl-sn-glycerol 3-phosphate O-acyltransferase (n-C16:1) | 1-hexadec-9-enoyl-sn-glycerol 3-phosphate + Cis-hexadec-9-enoyl-[acyl-carrier protein] (n-C16:1) => Acyl carrier protein + 1,2-dihexadec-9-enoyl-sn-glycerol 3-phosphate | cytosol | 2.3.1.51 | WP_007809751.1 | -
CDP-diacylglycerol synthetase (n-C16:1) | CTP + H+ + 1,2-dihexadec-9-enoyl-sn-glycerol 3-phosphate => CDP-1,2-dihexadec-9-enoylglycerol + Diphosphate | cytosol | 2.7.7.41 | WP_007804462.1 | -
Phosphatidylglycerol synthase (n-C16:1) | CDP-1,2-dihexadec-9-enoylglycerol + Glycerol 3-phosphate => CMP + H+ + Phosphatidylglycerophosphate (dihexadec-9-enoyl, n-C16:1) | cytosol | 2.7.8.5 | WP_007808940.1 | -
Phosphatidylglycerol phosphate phosphatase (n-C16:1) | H2O + Phosphatidylglycerophosphate (dihexadec-9-enoyl, n-C16:1) => Phosphatidylglycerol (dihexadec-9-enoyl, n-C16:1) + Phosphate | cytosol | 3.1.3.27 | WP_007805021.1 or WP_007810109.1 | -
Phosphatidylserine syntase (n-C16:1) | CDP-1,2-dihexadec-9-enoylglycerol + L-Serine => CMP + H+ + Phosphatidylserine (dihexadec-9-enoyl, n-C16:1) | cytosol | 2.7.8.8 | WP_007804206.1 or WP_007810047.1 | -
Phosphatidylserine decarboxylase (n-C16:1) | H+ + Phosphatidylserine (dihexadec-9-enoyl, n-C16:1) => CO2 + Phosphatidylethanolamine (dihexadec-9enoyl, n-C16:1) | cytosol | 4.1.1.65 | WP_007805006.1 | -
Phosphatidate phosphatase (n-C16:1) | H2O + 1,2-dihexadec-9-enoyl-sn-glycerol 3-phosphate => 1,2-Diacyl-sn-glycerol (dihexadec-9-enoyl, n-C16:1) + Phosphate | cytosol | - | WP_007805021.1 | -
Diacylglycerol kinase (n-C16:1) | 1,2-Diacyl-sn-glycerol (dihexadec-9-enoyl, n-C16:1) + ATP => ADP + H+ + 1,2-dihexadec-9-enoyl-sn-glycerol 3-phosphate | cytosol | - | WP_083846007.1 | -
Glycerol-3-phosphate acyltransferase (C18:0) | Glycerol 3-phosphate + Octadecanoyl-ACP (n-C18:0ACP) => 1-octadecanoyl-sn-glycerol 3-phosphate + Acyl carrier protein | cytosol | 2.3.1.15 | WP_040673627.1 | -
1-octadecanoyl-sn-glycerol 3-phosphate O-acyltransferase (n-C18:0) | 1-octadecanoyl-sn-glycerol 3-phosphate + Octadecanoyl-ACP (n-C18:0ACP) => Acyl carrier protein + 1,2-dioctadecanoyl-sn-glycerol 3-phosphate | cytosol | 2.3.1.51 | WP_007809751.1 | -
CDP-diacylglycerol synthetase (n-C18:0) | CTP + H+ + 1,2-dioctadecanoyl-sn-glycerol 3-phosphate => CDP-1,2-dioctadecanoylglycerol + Diphosphate | cytosol | 2.7.7.41 | WP_007804462.1 | -
Phosphatidylglycerol synthase (n-C18:0) | CDP-1,2-dioctadecanoylglycerol + Glycerol 3-phosphate => CMP + H+ + Phosphatidylglycerophosphate (dioctadecanoyl, n-C18:0) | cytosol | 2.7.8.5 | WP_007808940.1 | -
Phosphatidylglycerol phosphate phosphatase (n-C18:0) | H2O + Phosphatidylglycerophosphate (dioctadecanoyl, n-C18:0) => Phosphatidylglycerol (dioctadecanoyl, n-C18:0) + Phosphate | cytosol | 3.1.3.27 | WP_007805021.1 or WP_007810109.1 | -
Phosphatidylserine syntase (n-C18:0) | CDP-1,2-dioctadecanoylglycerol + L-Serine => CMP + H+ + Phosphatidylserine (dioctadecanoyl, n-C18:0) | cytosol | 2.7.8.8 | WP_007804206.1 or WP_007810047.1 | -
Phosphatidylserine decarboxylase (n-C18:0) | H+ + Phosphatidylserine (dioctadecanoyl, n-C18:0) => CO2 + Phosphatidylethanolamine (dioctadecanoyl, n-C18:0) | cytosol | 4.1.1.65 | WP_007805006.1 | -
Phosphatidate phosphatase (n-C18:0) | H2O + 1,2-dioctadecanoyl-sn-glycerol 3-phosphate => 1,2-Diacyl-sn-glycerol (dioctadecanoyl, n-C18:0) + Phosphate | cytosol | - | WP_007805021.1 | -
Diacylglycerol kinase (n-C18:0) | 1,2-Diacyl-sn-glycerol (dioctadecanoyl, n-C18:0) + ATP => ADP + H+ + 1,2-dioctadecanoyl-sn-glycerol 3-phosphate | cytosol | - | WP_083846007.1 | -
Glycerol-3-phosphate acyltransferase (C18:1) | Glycerol 3-phosphate + Cis-octadec-11-enoyl-[acyl-carrier protein] (n-C18:1) => 1-octadec-11-enoyl-sn-glycerol 3-phosphate + Acyl carrier protein | cytosol | 2.3.1.15 | WP_040673627.1 | -
1-octadec-7-enoyl-sn-glycerol 3-phosphate O-acyltransferase (n-C18:1) | 1-octadec-11-enoyl-sn-glycerol 3-phosphate + Cis-octadec-11-enoyl-[acyl-carrier protein] (n-C18:1) => Acyl carrier protein + 1,2-dioctadec-11-enoyl-sn-glycerol 3-phosphate | cytosol | 2.3.1.51 | WP_007809751.1 | -
CDP-diacylglycerol synthetase (n-C18:1) | CTP + H+ + 1,2-dioctadec-11-enoyl-sn-glycerol 3-phosphate => CDP-1,2-dioctadec-11-enoylglycerol + Diphosphate | cytosol | 2.7.7.41 | WP_007804462.1 | -
Phosphatidylglycerol synthase (n-C18:1) | CDP-1,2-dioctadec-11-enoylglycerol + Glycerol 3-phosphate => CMP + H+ + Phosphatidylglycerophosphate (dioctadec-11-enoyl, n-C18:1) | cytosol | 2.7.8.5 | WP_007808940.1 | -
Phosphatidylglycerol phosphate phosphatase (n-C18:1) | H2O + Phosphatidylglycerophosphate (dioctadec-11-enoyl, n-C18:1) => Phosphatidylglycerol (dioctadec-11-enoyl, n-C18:1) + Phosphate | cytosol | 3.1.3.27 | WP_007805021.1 or WP_007810109.1 | -
Phosphatidylserine syntase (n-C18:1) | CDP-1,2-dioctadec-11-enoylglycerol + L-Serine => CMP + H+ + Phosphatidylserine (dioctadec-11-enoyl, n-C18:1) | cytosol | 2.7.8.8 | WP_007804206.1 or WP_007810047.1 | -
Phosphatidylserine decarboxylase (n-C18:1) | H+ + Phosphatidylserine (dioctadec-11-enoyl, n-C18:1) => CO2 + Phosphatidylethanolamine (dioctadec-11-enoyl, n-C18:1) | cytosol | 4.1.1.65 | WP_007805006.1 | -
Phosphatidate phosphatase (n-C18:1) | H2O + 1,2-dioctadec-11-enoyl-sn-glycerol 3-phosphate => 1,2-Diacyl-sn-glycerol (dioctadec-11-enoyl, n-C18:1) + Phosphate | cytosol | - | WP_007805021.1 | -
Diacylglycerol kinase (n-C18:1) | 1,2-Diacyl-sn-glycerol (dioctadec-11-enoyl, n-C18:1) + ATP => ADP + H+ + 1,2-dioctadec-11-enoyl-sn-glycerol 3-phosphate | cytosol | - | WP_083846007.1 | -
Glycerol-3-phosphate dehydrogenase (NAD) | Glycerol 3-phosphate + Nicotinamide adenine dinucleotide <=> Dihydroxyacetone phosphate + H+ + Nicotinamide adenine dinucleotide - reduced | cytosol | 1.1.1.94 | WP_007810351.1 | -
Glycerol-3-phosphate dehydrogenase (NADP) | Dihydroxyacetone phosphate + H+ + Nicotinamide adenine dinucleotide phosphate - reduced => Glycerol 3-phosphate + Nicotinamide adenine dinucleotide phosphate | cytosol | 1.1.1.94 | WP_007810351.1 | -
2-acyl-glycerophospho-ethanolamine acyltransferase (n-C16:0) | 2-Acyl-sn-glycero-3-phosphoethanolamine (n-C16:0) + ATP + Hexadecanoate (n-C16:0) => AMP + Phosphatidylethanolamine (dihexadecanoyl, n-C16:0) + Diphosphate | cytosol | 2.3.1.40 | WP_007806936.1 | -
2-acyl-glycerophospho-glycerol acyltransferase (n-C16:0) | 2-Acyl-sn-glycero-3-phosphoglycerol (n-C16:0) + ATP + Hexadecanoate (n-C16:0) => AMP + Phosphatidylglycerol (dihexadecanoyl, n-C16:0) + Diphosphate | cytosol | - | WP_007806936.1 | -
Lysophospholipase L2 (2-acylglycerophosphoethanolamine, n-C18:0) | 2-Acyl-sn-glycero-3-phosphoethanolamine (n-C18:0) + H2O => Sn-Glycero-3-phosphoethanolamine + H+ + Octadecanoate (n-C18:0) | cytosol | 3.1.1.5 | WP_007808577.1 | -
2-acyl-glycerophospho-ethanolamine acyltransferase (n-C18:0) | 2-Acyl-sn-glycero-3-phosphoethanolamine (n-C18:0) + ATP + Octadecanoate (n-C18:0) => AMP + Phosphatidylethanolamine (dioctadecanoyl, n-C18:0) + Diphosphate | cytosol | 2.3.1.40 | WP_007806936.1 | -
2-acyl-glycerophospho-glycerol acyltransferase (n-C18:0) | 2-Acyl-sn-glycero-3-phosphoglycerol (n-C18:0) + ATP + Octadecanoate (n-C18:0) => AMP + Phosphatidylglycerol (dioctadecanoyl, n-C18:0) + Diphosphate | cytosol | - | WP_007806936.1 | -
Phosphatidylglycerol phosphate phosphatase (periplasm, n-C14:0) | H2O + Phosphatidylglycerophosphate (didodecanoyl, n-C12:0) => Phosphatidylglycerol (didodecanoyl, n-C12:0) + Phosphate | periplasm | 3.1.3.27 | WP_007805021.1 or WP_007810109.1 | -
Cardiolipin synthase (periplasmic, n-C12:0) | 2 Phosphatidylglycerol (didodecanoyl, n-C12:0) <=> Cardiolipin (tetradodecanoyl, n-C12:0) + Glycerol | periplasm | - | WP_007806068.1 or WP_007809266.1 or WP_040672809.1 | -
Cardiolipin hydrolase (periplasm, n-C12:0) | Cardiolipin (tetradodecanoyl, n-C12:0) + H2O => H+ + 1,2-didodecanoyl-sn-glycerol 3-phosphate + Phosphatidylglycerol (didodecanoyl, n-C12:0) | periplasm | - | - | -
Phospholipase A2 (phosphatidate, n-C12:0) (periplasm) | H2O + 1,2-didodecanoyl-sn-glycerol 3-phosphate => 1-dodecanoyl-sn-glycerol 3-phosphate + Dodecanoate (n-C12:0) + H+ | periplasm | 3.1.1.4 | WP_007806279.1 | -
Lysophospholipase L1 (2-acylglycerophosphotidate, n-C12:0) (periplasm) | 1-dodecanoyl-sn-glycerol 3-phosphate + H2O => Dodecanoate (n-C12:0) + Glycerol 3-phosphate + H+ | periplasm | 3.1.1.5 | WP_007809090.1 or WP_040673518.1 | -
Phospholipase A1 (phosphatidylglycerol, n-C12:0) (periplasm) | H2O + Phosphatidylglycerol (didodecanoyl, n-C12:0) => 2-Acyl-sn-glycero-3-phosphoglycerol (n-C12:0) + Dodecanoate (n-C12:0) + H+ | periplasm | - | WP_007806279.1 | -
Phospholipase A2 (phosphatidylglycerol, n-C12:0) (periplasm) | H2O + Phosphatidylglycerol (didodecanoyl, n-C12:0) => 1-Acyl-sn-glycero-3-phosphoglycerol (n-C12:0) + Dodecanoate (n-C12:0) + H+ | periplasm | - | WP_007806279.1 | -
Lysophospholipase L1 (2-acylglycerophosphoglycerol, n-C12:0) (periplasm) | 1-Acyl-sn-glycero-3-phosphoglycerol (n-C12:0) + H2O => Dodecanoate (n-C12:0) + Glycerophosphoglycerol + H+ | periplasm | - | WP_007809090.1 or WP_040673518.1 | -
Glycerophosphodiester phosphodiesterase (Glycerophosphoglycerol) | Glycerophosphoglycerol + H2O => Glycerol + Glycerol 3-phosphate + H+ | periplasm | 3.1.4.46 | - | -
Cardiolipin synthase (periplasmic, n-C14:1) | 2 Phosphatidylglycerol (ditetradec-7-enoyl, n-C14:1) <=> Cardiolipin (tetratetradec-7-enoyl, n-C14:1) + Glycerol | periplasm | - | WP_007806068.1 or WP_007809266.1 or WP_040672809.1 | -
Cardiolipin hydrolase (periplasm, n-C14:1) | Cardiolipin (tetratetradec-7-enoyl, n-C14:1) + H2O => H+ + 1,2-ditetradec-7-enoyl-sn-glycerol 3-phosphate + Phosphatidylglycerol (ditetradec-7-enoyl, n-C14:1) | periplasm | - | - | -
Phospholipase A2 (phosphatidate, n-C14:1) (periplasm) | H2O + 1,2-ditetradec-7-enoyl-sn-glycerol 3-phosphate => 1-tetradec-7-enoyl-sn-glycerol 3-phosphate + H+ + Tetradecenoate (n-C14:1) | periplasm | 3.1.1.4 | WP_007806279.1 | -
Lysophospholipase L1 (2-acylglycerophosphotidate, n-C14:1) (periplasm) | 1-tetradec-7-enoyl-sn-glycerol 3-phosphate + H2O => Glycerol 3-phosphate + H+ + Tetradecenoate (n-C14:1) | periplasm | 3.1.1.5 | WP_007809090.1 or WP_040673518.1 | -
Phospholipase A1 (phosphatidylglycerol, n-C14:1) (periplasm) | H2O + Phosphatidylglycerol (ditetradec-7-enoyl, n-C14:1) => 2-Acyl-sn-glycero-3-phosphoglycerol (n-C14:1) + H+ + Tetradecenoate (n-C14:1) | periplasm | - | WP_007806279.1 | -
Phospholipase A2 (phosphatidylglycerol, n-C14:1) (periplasm) | H2O + Phosphatidylglycerol (ditetradec-7-enoyl, n-C14:1) => 1-Acyl-sn-glycero-3-phosphoglycerol (n-C14:1) + H+ + Tetradecenoate (n-C14:1) | periplasm | - | WP_007806279.1 | -
Lysophospholipase L1 (2-acylglycerophosphoglycerol, n-C14:1) (periplasm) | 1-Acyl-sn-glycero-3-phosphoglycerol (n-C14:1) + H2O => Glycerophosphoglycerol + H+ + Tetradecenoate (n-C14:1) | periplasm | - | WP_007809090.1 or WP_040673518.1 | -
Phosphatidylglycerol phosphate phosphatase (periplasm, n-C14:0) | H2O + Phosphatidylglycerophosphate (ditetradecanoyl, n-C14:0) => Phosphatidylglycerol (ditetradecanoyl, n-C14:0) + Phosphate | periplasm | - | WP_007805021.1 or WP_007810109.1 | -
Phospholipase A1 (phosphatidylglycerol, n-C14:0) (periplasm) | H2O + Phosphatidylglycerol (ditetradecanoyl, n-C14:0) => 2-Acyl-sn-glycero-3-phosphoglycerol (n-C14:0) + H+ + Tetradecanoate (n-C14:0) | periplasm | - | WP_007806279.1 | -
Phospholipase A2 (phosphatidylglycerol, n-C14:0) (periplasm) | H2O + Phosphatidylglycerol (ditetradecanoyl, n-C14:0) => 1-Acyl-sn-glycero-3-phosphoglycerol (n-C14:0) + H+ + Tetradecanoate (n-C14:0) | periplasm | - | WP_007806279.1 | -
Lysophospholipase L1 (2-acylglycerophosphoglycerol, n-C14:0) (periplasm) | 1-Acyl-sn-glycero-3-phosphoglycerol (n-C14:0) + H2O => Glycerophosphoglycerol + H+ + Tetradecanoate (n-C14:0) | periplasm | - | WP_007809090.1 or WP_040673518.1 | -
Phosphatidylglycerol phosphate phosphatase (periplasm, n-C14:1) | H2O + Phosphatidylglycerophosphate (ditetradec-7-enoyl, n-C14:1) => Phosphatidylglycerol (ditetradec-7-enoyl, n-C14:1) + Phosphate | periplasm | - | WP_007805021.1 or WP_007810109.1 | -
Phosphatidylglycerol phosphate phosphatase (periplasm, n-C16:0) | H2O + Phosphatidylglycerophosphate (dihexadecanoyl, n-C16:0) => Phosphatidylglycerol (dihexadecanoyl, n-C16:0) + Phosphate | periplasm | 3.1.3.27 | WP_007805021.1 or WP_007810109.1 | -
Phospholipase A1 (phosphatidylglycerol, n-C16:0) (periplasm) | H2O + Phosphatidylglycerol (dihexadecanoyl, n-C16:0) => 2-Acyl-sn-glycero-3-phosphoglycerol (n-C16:0) + H+ + Hexadecanoate (n-C16:0) | periplasm | - | WP_007806279.1 | -
Phospholipase A2 (phosphatidylglycerol, n-C16:0) (periplasm) | H2O + Phosphatidylglycerol (dihexadecanoyl, n-C16:0) => 1-Acyl-sn-glycero-3-phosphoglycerol (n-C16:0) + H+ + Hexadecanoate (n-C16:0) | periplasm | - | WP_007806279.1 | -
Lysophospholipase L1 (2-acylglycerophosphoglycerol, n-C16:0) (periplasm) | 1-Acyl-sn-glycero-3-phosphoglycerol (n-C16:0) + H2O => Glycerophosphoglycerol + H+ + Hexadecanoate (n-C16:0) | periplasm | - | WP_007809090.1 or WP_040673518.1 | -
Phosphatidylglycerol phosphate phosphatase (periplasm, n-C16:1) | H2O + Phosphatidylglycerophosphate (dihexadec-9-enoyl, n-C16:1) => Phosphatidylglycerol (dihexadec-9-enoyl, n-C16:1) + Phosphate | periplasm | 3.1.3.27 | WP_007805021.1 or WP_007810109.1 | -
Phospholipase A1 (phosphatidylglycerol, n-C16:1) (periplasm) | H2O + Phosphatidylglycerol (dihexadec-9-enoyl, n-C16:1) => 2-Acyl-sn-glycero-3-phosphoglycerol (n-C16:1) + H+ + Hexadecenoate (n-C16:1) | periplasm | - | WP_007806279.1 | -
Phospholipase A2 (phosphatidylglycerol, n-C16:1) (periplasm) | H2O + Phosphatidylglycerol (dihexadec-9-enoyl, n-C16:1) => 1-Acyl-sn-glycero-3-phosphoglycerol (n-C16:1) + H+ + Hexadecenoate (n-C16:1) | periplasm | - | WP_007806279.1 | -
Lysophospholipase L1 (2-acylglycerophosphoglycerol, n-C16:1) (periplasm) | 1-Acyl-sn-glycero-3-phosphoglycerol (n-C16:1) + H2O => Glycerophosphoglycerol + H+ + Hexadecenoate (n-C16:1) | periplasm | - | WP_007809090.1 or WP_040673518.1 | -
Phosphatidylglycerol phosphate phosphatase (periplasm, n-C18:0) | H2O + Phosphatidylglycerophosphate (dioctadecanoyl, n-C18:0) => Phosphatidylglycerol (dioctadecanoyl, n-C18:0) + Phosphate | periplasm | 3.1.3.27 | WP_007805021.1 or WP_007810109.1 | -
Phospholipase A1 (phosphatidylglycerol, n-C18:0) (periplasm) | H2O + Phosphatidylglycerol (dioctadecanoyl, n-C18:0) => 2-Acyl-sn-glycero-3-phosphoglycerol (n-C18:0) + H+ + Octadecanoate (n-C18:0) | periplasm | - | WP_007806279.1 | -
Phospholipase A2 (phosphatidylglycerol, n-C18:0) (periplasm) | H2O + Phosphatidylglycerol (dioctadecanoyl, n-C18:0) => 1-Acyl-sn-glycero-3-phosphoglycerol (n-C18:0) + H+ + Octadecanoate (n-C18:0) | periplasm | - | WP_007806279.1 | -
Lysophospholipase L1 (2-acylglycerophosphoglycerol, n-C18:0) (periplasm) | 1-Acyl-sn-glycero-3-phosphoglycerol (n-C18:0) + H2O => Glycerophosphoglycerol + H+ + Octadecanoate (n-C18:0) | periplasm | - | WP_007809090.1 or WP_040673518.1 | -
Phosphatidylglycerol phosphate phosphatase (periplasm, n-C18:1) | H2O + Phosphatidylglycerophosphate (dioctadec-11-enoyl, n-C18:1) => Phosphatidylglycerol (dioctadec-11-enoyl, n-C18:1) + Phosphate | periplasm | 3.1.3.27 | WP_007805021.1 or WP_007810109.1 | -
Phospholipase A1 (phosphatidylglycerol, n-C18:1) (periplasm) | H2O + Phosphatidylglycerol (dioctadec-11-enoyl, n-C18:1) => 2-Acyl-sn-glycero-3-phosphoglycerol (n-C18:1) + H+ + Octadecenoate (n-C18:1) | periplasm | - | WP_007806279.1 | -
Phospholipase A2 (phosphatidylglycerol, n-C18:1) (periplasm) | H2O + Phosphatidylglycerol (dioctadec-11-enoyl, n-C18:1) => 1-Acyl-sn-glycero-3-phosphoglycerol (n-C18:1) + H+ + Octadecenoate (n-C18:1) | periplasm | - | WP_007806279.1 | -
Lysophospholipase L1 (2-acylglycerophosphoglycerol, n-C18:1) (periplasm) | 1-Acyl-sn-glycero-3-phosphoglycerol (n-C18:1) + H2O => Glycerophosphoglycerol + H+ + Octadecenoate (n-C18:1) | periplasm | - | WP_007809090.1 or WP_040673518.1 | -
Phospholipase A1 (phosphatidylethanolamine, n-C12:0) (periplasm) | H2O + Phosphatidylethanolamine (didodecanoyl, n-C12:0) => 2-Acyl-sn-glycero-3-phosphoethanolamine (n-C12:0) + Dodecanoate (n-C12:0) + H+ | periplasm | - | WP_007806279.1 | -
Phospholipase A1 (phosphatidylethanolamine, n-C14:0) (periplasm) | H2O + Phosphatidylethanolamine (ditetradecanoyl, n-C14:0) => 2-Acyl-sn-glycero-3-phosphoethanolamine (n-C14:0) + H+ + Tetradecanoate (n-C14:0) | periplasm | - | WP_007806279.1 | -
Phospholipase A1 (phosphatidylethanolamine, n-C14:1) (periplasm) | H2O + Phosphatidylethanolamine (ditetradec-7-enoyl, n-C14:1) => 2-Acyl-sn-glycero-3-phosphoethanolamine (n-C14:1) + H+ + Tetradecenoate (n-C14:1) | periplasm | - | WP_007806279.1 | -
Phospholipase A1 (phosphatidylethanolamine, n-C16:0) (periplasm) | H2O + Phosphatidylethanolamine (dihexadecanoyl, n-C16:0) => 2-Acyl-sn-glycero-3-phosphoethanolamine (n-C16:0) + H+ + Hexadecanoate (n-C16:0) | periplasm | 3.1.1.32 | WP_007806279.1 | -
Phospholipase A1 (phosphatidylethanolamine, n-C16:1) (periplasm) | H2O + Phosphatidylethanolamine (dihexadec-9enoyl, n-C16:1) => 2-Acyl-sn-glycero-3-phosphoethanolamine (n-C16:1) + H+ + Hexadecenoate (n-C16:1) | periplasm | - | WP_007806279.1 | -
Phospholipase A1 (phosphatidylethanolamine, n-C18:0) (periplasm) | H2O + Phosphatidylethanolamine (dioctadecanoyl, n-C18:0) => 2-Acyl-sn-glycero-3-phosphoethanolamine (n-C18:0) + H+ + Octadecanoate (n-C18:0) | periplasm | 3.1.1.32 | WP_007806279.1 | -
Phospholipase A1 (phosphatidylethanolamine, n-C18:1) (periplasm) | H2O + Phosphatidylethanolamine (dioctadec-11-enoyl, n-C18:1) => 2-Acyl-sn-glycero-3-phosphoethanolamine (n-C18:1) + H+ + Octadecenoate (n-C18:1) | periplasm | - | WP_007806279.1 | -
Phospholipase A2 (phosphatidate, n-C14:0) (periplasm) | H2O + 1,2-ditetradecanoyl-sn-glycerol 3-phosphate => 1-tetradecanoyl-sn-glycerol 3-phosphate + H+ + Tetradecanoate (n-C14:0) | periplasm | 3.1.1.4 | WP_007806279.1 | -
Lysophospholipase L1 (2-acylglycerophosphotidate, n-C14:0) (periplasm) | 1-tetradecanoyl-sn-glycerol 3-phosphate + H2O => Glycerol 3-phosphate + H+ + Tetradecanoate (n-C14:0) | periplasm | 3.1.1.5 | WP_007809090.1 or WP_040673518.1 | -
Phospholipase A2 (phosphatidate, n-C16:0) (periplasm) | H2O + 1,2-dihexadecanoyl-sn-glycerol 3-phosphate => 1-hexadecanoyl-sn-glycerol 3-phosphate + H+ + Hexadecanoate (n-C16:0) | periplasm | 3.1.1.4 | WP_007806279.1 | -
Lysophospholipase L1 (2-acylglycerophosphotidate, n-C16:0) (periplasm) | 1-hexadecanoyl-sn-glycerol 3-phosphate + H2O => Glycerol 3-phosphate + H+ + Hexadecanoate (n-C16:0) | periplasm | 3.1.1.5 | WP_007809090.1 or WP_040673518.1 | -
Phospholipase A2 (phosphatidate, n-C16:1) (periplasm) | H2O + 1,2-dihexadec-9-enoyl-sn-glycerol 3-phosphate => 1-hexadec-9-enoyl-sn-glycerol 3-phosphate + H+ + Hexadecenoate (n-C16:1) | periplasm | - | WP_007806279.1 | -
Lysophospholipase L1 (2-acylglycerophosphotidate, n-C16:1) (periplasm) | 1-hexadec-9-enoyl-sn-glycerol 3-phosphate + H2O => Glycerol 3-phosphate + H+ + Hexadecenoate (n-C16:1) | periplasm | - | WP_007809090.1 or WP_040673518.1 | -
Phospholipase A2 (phosphatidate, n-C18:0) (periplasm) | H2O + 1,2-dioctadecanoyl-sn-glycerol 3-phosphate => 1-octadecanoyl-sn-glycerol 3-phosphate + H+ + Octadecanoate (n-C18:0) | periplasm | 3.1.1.4 | WP_007806279.1 | -
Lysophospholipase L1 (2-acylglycerophosphotidate, n-C18:0) (periplasm) | 1-octadecanoyl-sn-glycerol 3-phosphate + H2O => Glycerol 3-phosphate + H+ + Octadecanoate (n-C18:0) | periplasm | 3.1.1.5 | WP_007809090.1 or WP_040673518.1 | -
Phospholipase A2 (phosphatidate, n-C18:1) (periplasm) | H2O + 1,2-dioctadec-11-enoyl-sn-glycerol 3-phosphate => 1-octadec-11-enoyl-sn-glycerol 3-phosphate + H+ + Octadecenoate (n-C18:1) | periplasm | - | WP_007806279.1 | -
Lysophospholipase L1 (2-acylglycerophosphotidate, n-C18:1) (periplasm) | 1-octadec-11-enoyl-sn-glycerol 3-phosphate + H2O => Glycerol 3-phosphate + H+ + Octadecenoate (n-C18:1) | periplasm | - | WP_007809090.1 or WP_040673518.1 | -
Phospholipase A2 (phosphatidylethanolamine, n-C12:0) (periplasm) | H2O + Phosphatidylethanolamine (didodecanoyl, n-C12:0) => 1-Acyl-sn-glycero-3-phosphoethanolamine (n-C12:0) + Dodecanoate (n-C12:0) + H+ | periplasm | - | WP_007806279.1 | -
Lysophospholipase L1 (2-acylglycerophosphoethanolamine, n-C12:0) (periplasm) | 1-Acyl-sn-glycero-3-phosphoethanolamine (n-C12:0) + H2O => Dodecanoate (n-C12:0) + Sn-Glycero-3-phosphoethanolamine + H+ | periplasm | - | WP_007809090.1 or WP_040673518.1 | -
Phospholipase A2 (phosphatidylethanolamine, n-C14:0) (periplasm) | H2O + Phosphatidylethanolamine (ditetradecanoyl, n-C14:0) => 1-Acyl-sn-glycero-3-phosphoethanolamine (n-C14:0) + H+ + Tetradecanoate (n-C14:0) | periplasm | - | WP_007806279.1 | -
Lysophospholipase L1 (2-acylglycerophosphoethanolamine, n-C14:0) (periplasm) | 1-Acyl-sn-glycero-3-phosphoethanolamine (n-C14:0) + H2O => Sn-Glycero-3-phosphoethanolamine + H+ + Tetradecanoate (n-C14:0) | periplasm | - | WP_007809090.1 or WP_040673518.1 | -
Phospholipase A2 (phosphatidylethanolamine, n-C14:1) (periplasm) | H2O + Phosphatidylethanolamine (ditetradec-7-enoyl, n-C14:1) => 1-Acyl-sn-glycero-3-phosphoethanolamine (n-C14:1) + H+ + Tetradecenoate (n-C14:1) | periplasm | - | WP_007806279.1 | -
Lysophospholipase L1 (2-acylglycerophosphoethanolamine, n-C14:1) (periplasm) | 1-Acyl-sn-glycero-3-phosphoethanolamine (n-C14:1) + H2O => Sn-Glycero-3-phosphoethanolamine + H+ + Tetradecenoate (n-C14:1) | periplasm | - | WP_007809090.1 or WP_040673518.1 | -
Phospholipase A2 (phosphatidylethanolamine, n-C16:0) (periplasm) | H2O + Phosphatidylethanolamine (dihexadecanoyl, n-C16:0) => 1-Acyl-sn-glycero-3-phosphoethanolamine (n-C16:0) + H+ + Hexadecanoate (n-C16:0) | periplasm | - | WP_007806279.1 | -
Lysophospholipase L1 (2-acylglycerophosphoethanolamine, n-C16:0) (periplasm) | 1-Acyl-sn-glycero-3-phosphoethanolamine (n-C16:0) + H2O => Sn-Glycero-3-phosphoethanolamine + H+ + Hexadecanoate (n-C16:0) | periplasm | - | WP_007809090.1 or WP_040673518.1 | -
Phospholipase A2 (phosphatidylethanolamine, n-C16:1) (periplasm) | H2O + Phosphatidylethanolamine (dihexadec-9enoyl, n-C16:1) => 1-Acyl-sn-glycero-3-phosphoethanolamine (n-C16:1) + H+ + Hexadecenoate (n-C16:1) | periplasm | - | WP_007806279.1 | -
Lysophospholipase L1 (2-acylglycerophosphoethanolamine, n-C16:1) (periplasm) | 1-Acyl-sn-glycero-3-phosphoethanolamine (n-C16:1) + H2O => Sn-Glycero-3-phosphoethanolamine + H+ + Hexadecenoate (n-C16:1) | periplasm | - | WP_007809090.1 or WP_040673518.1 | -
Phospholipase A2 (phosphatidylethanolamine, n-C18:0) (periplasm) | H2O + Phosphatidylethanolamine (dioctadecanoyl, n-C18:0) => 1-Acyl-sn-glycero-3-phosphoethanolamine (n-C18:0) + H+ + Octadecanoate (n-C18:0) | periplasm | - | WP_007806279.1 | -
Lysophospholipase L1 (2-acylglycerophosphoethanolamine, n-C18:0) (periplasm) | 1-Acyl-sn-glycero-3-phosphoethanolamine (n-C18:0) + H2O => Sn-Glycero-3-phosphoethanolamine + H+ + Octadecanoate (n-C18:0) | periplasm | - | WP_007809090.1 or WP_040673518.1 | -
Phospholipase A2 (phosphatidylethanolamine, n-C18:1) (periplasm) | H2O + Phosphatidylethanolamine (dioctadec-11-enoyl, n-C18:1) => 1-Acyl-sn-glycero-3-phosphoethanolamine (n-C18:1) + H+ + Octadecenoate (n-C18:1) | periplasm | - | WP_007806279.1 | -
Lysophospholipase L1 (2-acylglycerophosphoethanolamine, n-C18:1) (periplasm) | 1-Acyl-sn-glycero-3-phosphoethanolamine (n-C18:1) + H2O => Sn-Glycero-3-phosphoethanolamine + H+ + Octadecenoate (n-C18:1) | periplasm | - | WP_007809090.1 or WP_040673518.1 | -

Subsystem: Glycerophospholipid metabolism